Organism: Trifolium pratense
Source: MapMan bin assignment (PLAZA 5.0)

Genes assigned to this bin (1):
- TPR.G3598

MapMan bin: Protein translocation > nucleus > nucleocytoplasmic transport > nuclear pore complex (NPC) > nuclear basket > nucleoporin (NUA)
Identifier: 23.5.1.1.5.2
Parent bin: Protein translocation > nucleus > nucleocytoplasmic transport > nuclear pore complex (NPC) > nuclear basket
